DUMP biosynthesis in Beauveria brongniartii RCEF 3172

Class: Pyrimidine metabolism. Proteins placed by automatic annotation (unreviewed entries).

Sub-pathway: dUMP from dCTP (dUTP route)
Step 2 of 2: dUTP diphosphatase (EC 3.6.1.23). Genes: BBO_04051 (A0A162JHW2)
  dUTP + H2O = dUMP + diphosphate + H(+) [RHEA:10248]
